Pathway: Toll-like receptor signaling pathway - Mustela putorius furo (domestic ferret)
KEGG pathway mpuf04620
Organism: Mustela putorius furo (domestic ferret) (Eukaryotes > Animals > Mammals > Carnivora)
Genes are placed on KEGG's reference pathway by orthology. The organism may not use every step.
Class: Organismal Systems > Immune system

Specific families of pattern recognition receptors are responsible for detecting microbial pathogens and generating innate immune responses. Toll-like receptors (TLRs) are membrane-bound receptors identified as homologs of Toll in Drosophila. Mammalian TLRs are expressed on innate immune cells, such as macrophages and dendritic cells, and respond to the membrane components of Gram-positive or Gram-negative bacteria. Pathogen recognition by TLRs provokes rapid activation of innate immunity by inducing production of proinflammatory cytokines and upregulation of costimulatory molecules. TLR signaling pathways are separated into two groups: a MyD88-dependent pathway that leads to the production of proinflammatory cytokines with quick activation of NF-{kappa}B and MAPK, and a MyD88-independent pathway associated with the induction of IFN-beta and IFN-inducible genes, and maturation of dendritic cells with slow activation of NF-{kappa}B and MAPK.

[Interactions and regulation (reference wiring, genes placed by orthology)]
- TLR1 binds TLR2.
- TLR2 activates RAC1 and the complex of MYD88 + TOLLIP + TIRAP.
- RAC1 activates PIK3CD group (PIK3CD, PIK3CB, PIK3CA, PIK3R2, PIK3R3, PIK3R1).
- PIK3CD group indirectly activates AKT1/AKT3/AKT2.
- AKT1/AKT3/AKT2 indirectly activates NFKB1/RELA.
- NFKB1/RELA induces expression of TNF, IL1B, IL6, IL12A/IL12B, CXCL8, CCL5 and CCL4.
- LY96 binds TLR4.
- TLR4 activates MYD88 and TICAM2.
- TICAM2 activates TICAM1.
- TICAM1 activates TRAF3 and the complex of TRAF6 + RIPK1.
- The complex of TRAF6 + RIPK1 activates MAP3K7.
- MAP3K7 activates IKBKB, MAP2K3/MAP2K6 and MAP2K4/MAP2K7 by phosphorylation.
- IKBKB phosphorylates NFKBIA.
- NFKBIA inhibits NFKB1/RELA.
- MAP2K4/MAP2K7 phosphorylates MAPK8/MAPK9/MAPK10.
- MAPK8/MAPK9/MAPK10 phosphorylates FOS/JUN.
- FOS/JUN induces expression of TNF, IL1B, IL6, IL12A/IL12B, CXCL8, CCL5 and CCL4.
- MAP2K3/MAP2K6 phosphorylates MAPK14 group (MAPK14, MAPK13, MAPK12, MAPK11).
- MAPK14 group activates FOS/JUN.
- TRAF3 activates the complex of TBK1 + IKBKE.
- The complex of TBK1 + IKBKE activates IRF7 and IRF3 by phosphorylation.
- IRF7 induces expression of 101674940 [IFNA] group (101674940 [IFNA], 101675243 [IFNA], 101675758 [IFNA], 101676633 [IFNA], 101677422 [IFNA], 101678184 [IFNA], 101678496 [IFNA], 101678795 [IFNA], 101683200 [IFNA], 101684074 [IFNA], 101684365 [IFNA], 101684645 [IFNA], 101685546 [IFNA], 101686116 [IFNA]) and IFNB1.
- IRF3 induces expression of CD40, CD80, CD86, IFNB1, CXCL10, CXCL11 and CXCL9.
- MYD88 activates the complex of IRAK1 + IRAK4 and FADD.
- FADD activates CASP8.
- The complex of IRAK1 + IRAK4 activates TRAF6.
- TRAF6 activates MAP3K7 and IRF5.
- IRF5 induces expression of TNF, IL1B, IL6, IL12A/IL12B, CXCL8, CCL5, 101674940 [IFNA] group and IFNB1.
- IRF5 is linked to CCL4 (relation type not given).
- TLR6 binds TLR2.
- CD14 activates TLR4.
- The complex of MYD88 + TIRAP activates TRAF6.
- TAB1 binds TAB2 and MAP3K7.
- The complex of IKBKB + CHUK + IKBKG activates NFKB1.
- TLR5 activates MYD88.
- RIPK1 inhibits TRAF6.
- MAP3K8 inhibits NFKB1.
- MAP3K8 phosphorylates MAP2K1/MAP2K2.
- MAP2K1/MAP2K2 phosphorylates MAPK1/MAPK3.
- MAPK1/MAPK3 activates FOS/JUN.
- 101676309 [TLR9] activates MYD88.
- MYD88 activates IRAK1.
- TLR3 activates TICAM1.
- TLR7 binds MYD88.
- IRAK4 binds TRAF6.
- IRAK4 activates IRAK1 by phosphorylation.
- IRAK1 activates IRF7 by phosphorylation.
- TRAF6 activates IRF7 by phosphorylation.
- SPP1 activates IRF7.
- CHUK phosphorylates IRF7.
- 101674940 [IFNA] group activates IFNAR1/IFNAR2.
- IFNAR1/IFNAR2 activates JAK1 and TYK2.
- TYK2 activates the complex of IRF9 + STAT2 + STAT1.
- The complex of IRF9 + STAT2 + STAT1 induces expression of CXCL10 and CXCL11.
- JAK1 activates the complex of IRF9 + STAT2 + STAT1.
- IFNB1 activates IFNAR1/IFNAR2.
- STAT1 induces expression of CXCL9.

[Genes]
- PIK3CD (101676567): phosphatidylinositol 4,5-bisphosphate 3-kinase catalytic subunit delta isoform isoform X1 [K00922; EC 2.7.1.153]
- PIK3CB (101681650): phosphatidylinositol 4,5-bisphosphate 3-kinase catalytic subunit beta isoform isoform X1 [K00922; EC 2.7.1.153]
- PIK3CA (101684443): phosphatidylinositol 4,5-bisphosphate 3-kinase catalytic subunit alpha isoform [K00922; EC 2.7.1.153]
- CTSK (101682378): cathepsin K [K01371; EC 3.4.22.38]
- FADD (101671860): FAS-associated death domain protein [K02373]
- NFKB1 (101680542): nuclear factor NF-kappa-B p105 subunit isoform X1 [K02580]
- PIK3R2 (101680399): phosphatidylinositol 3-kinase regulatory subunit beta [K02649]
- PIK3R3 (101683594): phosphoinositide-3-kinase regulatory subunit alpha/beta/delta [K02649]
- PIK3R1 (101683710): phosphatidylinositol 3-kinase regulatory subunit alpha isoform X1 [K02649]
- RIPK1 (101685502): receptor-interacting serine/threonine-protein kinase 1 [K02861; EC 2.7.11.1]
- TNF (101687148): tumor necrosis factor isoform X1 [K03156]
- CD40 (101674384): tumor necrosis factor receptor superfamily member 5 [K03160]
- TRAF3 (101671223): TNF receptor-associated factor 3 isoform X1 [K03174]
- TRAF6 (101691506): TNF receptor-associated factor 6 [K03175; EC 2.3.2.27]
- MAP2K1 (101680975): dual specificity mitogen-activated protein kinase kinase 1 isoform X1 [K04368; EC 2.7.12.2]
- MAP2K2 (101678743): dual specificity mitogen-activated protein kinase kinase 2 [K04369; EC 2.7.12.2]
- MAPK1 (101671073): mitogen-activated protein kinase 1 [K04371; EC 2.7.11.24]
- MAPK3 (101679748): mitogen-activated protein kinase 3 [K04371; EC 2.7.11.24]
- FOS (101685236): proto-oncogene c-Fos [K04379]
- CD14 (101682942): monocyte differentiation antigen CD14 [K04391]
- RAC1 (101693834): ras-related C3 botulinum toxin substrate 1 isoform X1 [K04392]
- CASP8 (101678102): caspase-8 [K04398; EC 3.4.22.61]
- TAB1 (101678308): TGF-beta-activated kinase 1 and MAP3K7-binding protein 1 [K04403]
- TAB2 (101690549): TGF-beta-activated kinase 1 and MAP3K7-binding protein 2 isoform X2 [K04404]
- MAP3K8 (101671137): mitogen-activated protein kinase kinase kinase 8 isoform X1 [K04415; EC 2.7.11.25]
- MAP3K7 (101682439): mitogen-activated protein kinase kinase kinase 7 isoform X1 [K04427; EC 2.7.11.25]
- MAP2K4 (101692465): dual specificity mitogen-activated protein kinase kinase 4 [K04430; EC 2.7.12.2]
- MAP2K7 (101690814): dual specificity mitogen-activated protein kinase kinase 7 [K04431; EC 2.7.12.2]
- MAP2K3 (101679855): dual specificity mitogen-activated protein kinase kinase 3 [K04432; EC 2.7.12.2]
- MAP2K6 (101670597): dual specificity mitogen-activated protein kinase kinase 6 isoform X1 [K04433; EC 2.7.12.2]
- MAPK8 (101672072): mitogen-activated protein kinase 8 isoform X1 [K04440; EC 2.7.11.24]
- MAPK9 (101676423): mitogen-activated protein kinase 9 isoform X1 [K04440; EC 2.7.11.24]
- MAPK10 (101681349): mitogen-activated protein kinase 10 isoform X1 [K04440; EC 2.7.11.24]
- MAPK14 (101684009): mitogen-activated protein kinase 14 isoform X1 [K04441; EC 2.7.11.24]
- MAPK13 (101684873): mitogen-activated protein kinase 13 isoform X1 [K04441; EC 2.7.11.24]
- MAPK12 (101686271): mitogen-activated protein kinase 12 [K04441; EC 2.7.11.24]
- MAPK11 (101692143): mitogen-activated protein kinase 11 isoform X1 [K04441; EC 2.7.11.24]
- JUN (101680348): transcription factor AP-1 [K04448]
- AKT1 (101676895): RAC-alpha serine/threonine-protein kinase [K04456; EC 2.7.11.1]
- AKT3 (101679776): RAC-gamma serine/threonine-protein kinase isoform X1 [K04456; EC 2.7.11.1]
- AKT2 (101687324): RAC-beta serine/threonine-protein kinase isoform X1 [K04456; EC 2.7.11.1]
- CHUK (101680658): inhibitor of nuclear factor kappa-B kinase subunit alpha isoform X1 [K04467; EC 2.7.11.10]
- IL1B (101688006): interleukin-1 beta [K04519]
- IRF9 (101689711): interferon regulatory factor 9 isoform X1 [K04693]
- MYD88 (101685422): myeloid differentiation primary response protein MyD88 isoform X1 [K04729]
- IRAK1 (101673776): interleukin-1 receptor-associated kinase 1 isoform X1 [K04730; EC 2.7.11.1]
- IRAK4 (101670774): interleukin-1 receptor-associated kinase 4 [K04733; EC 2.7.11.1]
- NFKBIA (101693829): NF-kappa-B inhibitor alpha [K04734]
- RELA (101680239): transcription factor p65 [K04735]
- IFNAR1 (101673686): interferon alpha/beta receptor 1 [K05130]
- IFNAR2 (101672908): interferon alpha/beta receptor 2 isoform X1 [K05131]
- TLR1 (101681750): toll-like receptor 1 [K05398]
- 101690223: lipopolysaccharide-binding protein [K05399]
- LBP (101690800): lipopolysaccharide-binding protein [K05399]
- LY96 (101686970): lymphocyte antigen 96 isoform X1 [K05400]
- TLR3 (101681533): toll-like receptor 3 isoform X1 [K05401]
- TOLLIP (101692173): toll-interacting protein [K05402]
- TIRAP (101670804): toll/interleukin-1 receptor domain-containing adapter protein [K05403]
- TLR7 (101685809): toll-like receptor 7 [K05404]
- IL6 (101671465): interleukin-6 [K05405]
- IL12A (101689314): interleukin-12 subunit alpha [K05406]
- TICAM2 (101671654): TIR domain-containing adapter molecule 2 [K05409]
- TBK1 (101676992): serine/threonine-protein kinase TBK1 [K05410; EC 2.7.11.10]
- IRF3 (101693423): interferon regulatory factor 3 isoform X2 [K05411]
- CD80 (101673746): T-lymphocyte activation antigen CD80 [K05412]
- CD86 (101686613): T-lymphocyte activation antigen CD86 isoform X1 [K05413]
- 101674940: interferon alpha [K05414]
- 101675243: interferon alpha [K05414]
- 101675758: interferon alpha [K05414]
- 101676633: interferon alpha [K05414]
- 101677422: interferon alpha [K05414]
- 101678184: interferon alpha [K05414]
- 101678496: interferon alpha [K05414]
- 101678795: interferon alpha [K05414]
- 101683200: interferon alpha [K05414]
- 101684074: interferon alpha [K05414]
- 101684365: interferon alpha [K05414]
- 101684645: interferon alpha [K05414]
- 101685546: interferon alpha [K05414]
- 101686116: interferon alpha [K05414]
- IFNB1 (101679100): interferon beta [K05415]
- CXCL9 (101692482): C-X-C motif chemokine 9 [K05416]
- IL12B (101676232): interleukin-12 subunit beta [K05425]
- TICAM1 (101692322): TIR domain-containing adapter molecule 1 [K05842]
- SPP1 (101672620): osteopontin [K06250]
- IKBKB (101686932): inhibitor of nuclear factor kappa-B kinase subunit beta isoform X1 [K07209; EC 2.7.11.10]
- IKBKG (101671648): NF-kappa-B essential modulator [K07210]
- IKBKE (101689805): inhibitor of nuclear factor kappa-B kinase subunit epsilon isoform X1 [K07211; EC 2.7.11.10]
- IRF5 (101689259): interferon regulatory factor 5 [K09446]
- IRF7 (101671751): interferon regulatory factor 7 [K09447]
- CXCL8 (101676365): interleukin-8 [K10030]
- TLR2 (101681595): toll-like receptor 2 [K10159]
- TLR4 (101690347): toll-like receptor 4 isoform X1 [K10160]
- 101676309: toll-like receptor 9 [K10161]
- TLR5 (101693476): toll-like receptor 5 [K10168]
- TLR6 (101680311): toll-like receptor 6 [K10169]
- JAK1 (101683109): tyrosine-protein kinase JAK1 [K11217; EC 2.7.10.2]
- TYK2 (101679837): non-receptor tyrosine-protein kinase TYK2 isoform X2 [K11219; EC 2.7.10.2]
- STAT1 (101686596): signal transducer and activator of transcription 1-alpha/beta [K11220]
- STAT2 (101690720): signal transducer and activator of transcription 2 isoform X1 [K11221]
- CCL5 (101674197): C-C motif chemokine 5 [K12499]
- CXCL10 (101692969): C-X-C motif chemokine 10 [K12671]
- CXCL11 (101693257): C-X-C motif chemokine 11 [K12672]
- CCL4 (101676770): C-C motif chemokine 4 [K12964]
